# Exopolysaccharide biosynthesis - Pseudanabaenococcus habilitatus
KEGG pathway synp00543
Organism: Pseudanabaenococcus habilitatus (Prokaryotes > Bacteria > Cyanobacteriota > Pseudanabaenococcus)
Genes are placed on KEGG's reference pathway by orthology. The organism may not use every step.
Class: Metabolism > Glycan biosynthesis and metabolism

Extracellular polysaccharides or exopolysaccharides (EPS) are diverse macromolecules synthesized by microorganisms and secreted into the surrounding environment. Major parts of biofilms for bacterial communities are formed by exopolysaccharides, such as colonic acid, alginate, Psl polysaccharide, poly-N-acetyl-glucosamine and vibrio polysaccharide. Other examples of EPSs include amylovoran and stewartan in plant-pathogenic bacteria, as well as industrially used xanthan.

## Genes
Syn7502_00515: acetyltransferase (isoleucine patch superfamily) [K03818; EC 2.3.1.-]
Syn7502_02319: UDP-N-acetylmuramyl pentapeptide phosphotransferase/UDP-N-acetylglucosamine-1-phosphate transferase [K02851; EC 2.7.8.33, 2.7.8.35]
Syn7502_00900: serine O-acetyltransferase [K00640; EC 2.3.1.30]
Syn7502_01258: serine O-acetyltransferase [K00640; EC 2.3.1.30]
